Organism: Cucumis sativus
Source: MapMan bin assignment (MapMan store resource 536)

Genes assigned to this bin (2):
- csav3_2g024750
- csav3_5g031430

MapMan bin: Protein biosynthesis > ribosome biogenesis > small ribosomal subunit (SSU) > SSU proteome > component eS31
Identifier: 17.1.3.1.32
Parent bin: Protein biosynthesis > ribosome biogenesis > small ribosomal subunit (SSU) > SSU proteome
